Organism: Tripterygium wilfordii
Source: MapMan bin assignment (PLAZA 5.0)

Aldehyde decarbonylase component (4):
TWI59G0359, TWI59G0544, TWI59G0756, TWI59G1124

Aldehyde-generating component (2):
TWI34G1916 TWI63G0286

Electron supply module (13):
TWI09G0538, TWI12G1118, TWI12G1372, TWI14G1407, TWI18G0687, TWI32G0011, TWI36G0168, TWI39G0841, TWI59G1166, TWI60G0536, TWI75G0732, TWI79G0752, TWI79G1333

MapMan bin: Cell wall organisation > cutin and suberin > cuticular lipid formation > alkane-forming pathway > CER1-CER3 alkane-forming complex
Identifier: 21.9.1.7.1
Parent bin: Cell wall organisation > cutin and suberin > cuticular lipid formation > alkane-forming pathway
Child terms with annotated genes: Cell wall organisation > cutin and suberin > cuticular lipid formation > alkane-forming pathway > CER1-CER3 alkane-forming complex > aldehyde decarbonylase component CER1 (4); Cell wall organisation > cutin and suberin > cuticular lipid formation > alkane-forming pathway > CER1-CER3 alkane-forming complex > aldehyde-generating component CER3 (2); Cell wall organisation > cutin and suberin > cuticular lipid formation > alkane-forming pathway > CER1-CER3 alkane-forming complex > electron supply module (13)
